Organism: Sunxiuqinia elliptica. Proteins placed by automatic annotation (unreviewed entries).

Member: N-acetylmuramic acid 6-phosphate etherase (EC 4.2.1.126). Genes: murQ (SAMN05216283_101262, A0A1I2AYD0)
  N-acetyl-D-muramate 6-phosphate + H2O = N-acetyl-D-glucosamine 6-phosphate + (R)-lactate [RHEA:26410]

Pathway: N-acetylmuramate degradation (amino-sugar metabolism) in Sunxiuqinia elliptica.
